Pathway: Bacterial chemotaxis - Erwinia sorbitola
KEGG pathway erwi02030
Organism: Erwinia sorbitola (Prokaryotes > Bacteria > Enterobacteria > Erwinia)
The steps and any description are KEGG's general ones. This genome's genes are matched to them by orthology.
Class: Cellular Processes > Cell motility

[Interactions and regulation (reference wiring, genes placed by orthology)]
cheA activates cheY, cheB and GN242_12390 [cheV] by phosphorylation.
cheB activates and inhibits GN242_04205 [mcp] group (GN242_04205 [mcp], GN242_05920 [mcp], GN242_08545 [mcp], GN242_09685 [mcp], GN242_14135 [mcp], GN242_14275 [mcp], GN242_18690 [mcp], GN242_11565 [tsr], GN242_11570 [tsr], GN242_11575 [tsr], GN242_18610 [tsr], GN242_12485 [trg], GN242_11560 [tap]) and GN242_02815 [aer]/GN242_19265 [aer] by demethylation.
GN242_02815 [aer]/GN242_19265 [aer] activates the complex of cheW + cheA.
GN242_04205 [mcp] group activates the complex of cheW + cheA.
cheY acts indirectly on the complex of fliN + fliM/GN242_15500 [fliM] + fliG.
The complex of fliN + fliM/GN242_15500 [fliM] + fliG acts indirectly on the complex of motA + motB/lafU.
cheR activates and inhibits GN242_04205 [mcp] group and GN242_02815 [aer]/GN242_19265 [aer] by methylation.
cheZ inhibits cheY by dephosphorylation.
fliN inhibits cheY by dephosphorylation.
Maltose activates malE.
D-Ribose activates rbsB/GN242_00865 [rbsB]/GN242_03425 [rbsB].
rbsB/GN242_00865 [rbsB]/GN242_03425 [rbsB] activates GN242_12485 [trg].
GN242_12485 [trg] activates the complex of cheW + cheA.
D-Galactose activates mglB.
mglB activates GN242_12485 [trg].
Dipeptide activates GN242_00425 [dppA]/GN242_09710 [dppA].
GN242_00425 [dppA]/GN242_09710 [dppA] activates GN242_11560 [tap].
GN242_11560 [tap] activates the complex of cheW + cheA.
Serine activates GN242_11565 [tsr] group (GN242_11565 [tsr], GN242_11570 [tsr], GN242_11575 [tsr], GN242_18610 [tsr]).
GN242_11565 [tsr] group activates the complex of cheW + cheA.

[Genes]
GN242_04205: HAMP domain-containing protein [K03406]
GN242_05920: HAMP domain-containing protein [K03406]
GN242_08545: HAMP domain-containing protein [K03406]
GN242_09685: HAMP domain-containing protein [K03406]
GN242_14135: HAMP domain-containing protein [K03406]
GN242_14275: methyl-accepting chemotaxis protein [K03406]
GN242_18690: HAMP domain-containing protein [K03406]
GN242_11565: HAMP domain-containing protein [K05874]
GN242_11570: HAMP domain-containing protein [K05874]
GN242_11575: HAMP domain-containing protein [K05874]
GN242_18610: HAMP domain-containing protein [K05874]
GN242_12485: HAMP domain-containing protein [K05876]
GN242_11560: HAMP domain-containing protein [K05877]
GN242_02815: PAS domain-containing protein [K03776]
GN242_19265: PAS domain-containing protein [K03776]
malE (GN242_02745): maltose/maltodextrin ABC transporter substrate-binding protein MalE [K10108]
GN242_00865: substrate-binding domain-containing protein [K10439]
GN242_03425: substrate-binding domain-containing protein [K10439]
rbsB (GN242_21095): ribose ABC transporter substrate-binding protein RbsB [K10439]
mglB (GN242_06885): galactose/glucose ABC transporter substrate-binding protein MglB [K10540]
GN242_00425: ABC transporter substrate-binding protein [K12368]
GN242_09710: ABC transporter substrate-binding protein [K12368]
cheA (GN242_11600): chemotaxis protein CheA [K03407; EC 2.7.13.3]
cheW (GN242_11595): chemotaxis protein CheW [K03408]
cheY (GN242_11545): chemotaxis protein CheY [K03413]
cheZ (GN242_11540): protein phosphatase CheZ [K03414]
cheB (GN242_11550): chemotaxis-specific protein-glutamate methyltransferase CheB [K03412; EC 3.1.1.61, 3.5.1.44]
GN242_12390: response regulator [K03415]
cheR (GN242_11555): protein-glutamate O-methyltransferase CheR [K00575; EC 2.1.1.80]
fliG (GN242_12420): flagellar motor switch protein FliG [K02410]
fliG (GN242_15480): flagellar motor switch protein FliG [K02410]
fliM (GN242_12450): flagellar motor switch protein FliM [K02416]
GN242_15500: flagellar motor switch protein FliM [K02416]
fliN (GN242_12455): flagellar motor switch protein FliN [K02417]
fliN (GN242_15505): flagellar motor switch protein FliN [K02417]
motA (GN242_11610): flagellar motor stator protein MotA [K02556]
motA (GN242_15330): flagellar motor stator protein MotA [K02556]
motB (GN242_11605): flagellar motor protein MotB [K02557]
lafU (GN242_15325): putative lateral flagellar export/assembly protein LafU [K02557]
